RNA polymerase in Candidatus Eisenbacteria bacterium

Genome GCA_020349905.1 (Other_Bacteria); 7 of 16 orthologous groups present.

- RpoA, DNA-directed RNA polymerase, alpha subunit/40 kD subunit (COG0202): JSW03_04475 (UCF79503.1, 332 aa)
- RpoB, DNA-directed RNA polymerase, beta subunit/140 kD subunit (COG0085): JSW03_02020 (UCF79803.1, 1290 aa)
- RpoC, DNA-directed RNA polymerase, beta' subunit/160 kD subunit (COG0086): JSW03_02025 (UCF79804.1, 1358 aa)
- RpoD, DNA-directed RNA polymerase, sigma subunit (sigma70/sigma32) (COG0568): JSW03_03125 (UCF79259.1, 364 aa), JSW03_06150 (UCF77697.1, 583 aa)
- RpoE, DNA-directed RNA polymerase specialized sigma subunit, sigma24 family (COG1595): JSW03_00845 (UCF78858.1, 201 aa), JSW03_02510 (UCF79146.1, 195 aa), JSW03_04120 (UCF79435.1, 170 aa), JSW03_06070 (UCF77682.1, 182 aa), JSW03_06510 (UCF77760.1, 195 aa), JSW03_06810 (UCF77817.1, 213 aa), JSW03_07055 (UCF77866.1, 182 aa), JSW03_07940 (UCF78037.1, 190 aa), JSW03_08025 (UCF78054.1, 181 aa), JSW03_08045 (UCF78058.1, 191 aa), JSW03_08975 (UCF78224.1, 232 aa)
- RpoN, DNA-directed RNA polymerase specialized sigma subunit, sigma54 homolog (COG1508): JSW03_11135 (UCF78611.1, 469 aa)
- FliA, DNA-directed RNA polymerase specialized sigma subunit (COG1191): JSW03_10770 (UCF78542.1, 257 aa)
Not found in this genome: RpoE (COG3343), RpoEps (COG5503), RpoF (COG1460), RpoZ (COG1758), RPB5 (COG2012), RPB7 (COG1095), RPB9 (COG1594), RPB11 (COG1761), RPC10 (COG1996)
